TRNA-queuosine biosynthesis in Deinococcus aerius

Class: tRNA modification. Proteins placed by automatic annotation (unreviewed entries).

Member: tRNA-guanosine(34) preQ1 transglycosylase (EC 2.4.2.29). Genes: tgt (DAERI_120001, A0A2I9DKQ4)
  7-aminomethyl-7-carbaguanine + guanosine(34) in tRNA = 7-aminomethyl-7-carbaguanosine(34) in tRNA + guanine [RHEA:24104]
Member: S-adenosylmethionine:tRNA ribosyltransferase-isomerase (EC 2.4.99.17). Genes: queA (DAERI_040204, A0A2I9CUD0)
  7-aminomethyl-7-carbaguanosine(34) in tRNA + S-adenosyl-L-methionine = epoxyqueuosine(34) in tRNA + adenine + L-methionine + 2 H(+) [RHEA:32155]
